Organism: Zea mays CML103
Source: MaizeGDB_E2P2_CML103 E2P2 pathway table (computationally predicted pathway/genome database)

Reactions in order:
1. glycerone phosphate + NADH + H+ => sn-glycerol 3-phosphate + NAD+ (EC 1.1.1.8)
   enzyme: glycerol-3-phosphate dehydrogenase (NAD(+)), encoded by Zm00021ab140870, Zm00021ab142620, Zm00021ab308040, Zm00021ab359200, Zm00021ab375320
   follows step 2
2. an electron-transfer quinone + sn-glycerol 3-phosphate [in] => an electron-transfer quinol + glycerone phosphate [in] (EC 1.1.5.3; location: inner membrane (sensu Gram-negative Bacteria))
   enzyme: glycerol-3-phosphate dehydrogenase, encoded by Zm00021ab427460

Genes (6): Zm00021ab140870, Zm00021ab142620, Zm00021ab308040, Zm00021ab359200, Zm00021ab375320, Zm00021ab427460

The pathway described above is: glycerol-3-phosphate shuttle

Identifier: PWY-6118
Synonyms: G3P shuttle; glycerol-3-P shuttle
Pathway class: Other
Linked pathways: glycerone phosphate -> glycolysis I (from glucose 6-phosphate)
Evidence in the reference record: computational, experimental
References: PMID 2719977

Summary (from the reference record of this pathway):
The rates of oxidation and reduction of NAD and NADH must be balanced for the continuation of both catabolism and anabolism. NADH, produced in the cytosol during glycolysis, need to be oxidized to NAD+. The net NADH oxidation process in the cell occurs primarily via mitochondrial respiration. However, NADH cannot traverse the inner mitochondrial membrane [PMID 16661409]. Therefore, cytosolic reducing equivalents must be transferred to the mitochondria through metabolite shuttles that operate between the two compartments. One such shuttle is the glycerol-3-phosphate shuttle (G3P shuttle). This shuttle involves the combined actions of a cytoplasmic glycerol-3-phosphate dehydrogenase (NAD+) (EC 1.1.1.8) and a FAD-dependent mitochondrial glycerol-3-phosphate dehydrogenase (EC 1.1.5.3). The cytosolic enzyme consumes NADH during the conversion of dihydroxyacetone phosphate to sn-glycerol-3-phosphate, which can pass through the permeable mitochondrial outer membrane. sn-glycerol-3-phosphate is then reoxidized to dihydroxyacetone phosphate at the outer surface of the inner mitochondrial membrane by the mitochondrial FAD-dependent enzyme, which donates the electrons to the mitochondrial quinone pool. The dihydroxyacetone phosphate is subsequently channeled back to the cytosol. The shuttle operates in yeast, animals and plants [PMID 16415206].
